A KEGG organism pathway
Organism: Minwuia sp. contig_746 (Prokaryotes > Bacteria > Alphaproteobacteria > Minwuia)
Derived from the reference map by orthology, which does not show that the pathway is active here.
Only part of this genome's gene assignments is listed here.

[Reactions]
* Glycine <=> L-Serine. 5,10-Methylenetetrahydrofolate + Glycine + H2O <=> Tetrahydrofolate + L-Serine (R00945, EC 2.1.2.1). Catalysed by glycine hydroxymethyltransferase: glyA (ACMVY4_05910), glyA (ACMVY4_20415).

Name of this pathway: Cyanoamino acid metabolism - Minwuia sp. contig_746
KEGG pathway minw00460
Class: Metabolism > Metabolism of other amino acids
